Phosphatidylglycerol biosynthesis in Pukyongiella litopenaei

Class: Phospholipid metabolism. Proteins placed by automatic annotation (unreviewed entries).

Sub-pathway: phosphatidylglycerol from CDP-diacylglycerol
Step 2 of 2: phosphatidylglycerophosphatase (EC 3.1.3.27). Genes: C6Y53_18255 (A0A2S0MUA3)
  a 1,2-diacyl-sn-glycero-3-phospho-(1'-sn-glycero-3'-phosphate) + H2O = a 1,2-diacyl-sn-glycero-3-phospho-(1'-sn-glycerol) + phosphate [RHEA:33751]
